One subsystem of EMBL GEMs Deinococcus ficus DSM 19119, a genome-scale metabolic model of Deinococcus ficus DSM 19119: 4 reactions and 1 gene.
The model file names no subsystems; reactions are grouped by the subsystem or pathway that their identifiers have in BiGG, VMH, KEGG or MetaCyc, so a group may be only a fragment of its pathway.

1. P-cresol transport vis diffusion (extra-organism to periplasm)
   P-Cresol [periplasm] ⇌ P-Cresol [extracellular space]

2. P-cresol methylhydroxylase (membrane bound, enzyme)
   H2O + P-Cresol + 2 Periplasmic cytochromes c type oxidized → 2 H+ + 4-Hydroxy-benzyl alcohol + 2 Periplasmic cytochromes c type - reduced  (periplasm)

3. Succinyl:benzoate CoA transferase
   4 H+ + Succinyl-CoA + Benzoate ⇌ Succinate + Benzoyl-CoA  (cytosol)
   Genes: WP_027461790.1

4. Succinyl:4-hydroxybenzoate CoA transferase
   4-Hydroxybenzoate + Succinyl-CoA ⇌ Succinate + 4 hydroxybenoyl CoA  (cytosol)
   Genes: WP_027461790.1

Subsystem: Aromatic Compound degradation